Regulon: MLOC_58026 targets
Species: Hordeum vulgare
Database: PlantRegMap
Method: promoter motif matches that lie in conserved elements or pass the FunTFBS conservation filter

Targets with a functional binding site (FunTFBS) (9):
MLOC_69905, MLOC_9197, MLOC_77598, MLOC_28602, MLOC_37403, MLOC_56339, MLOC_43080, MLOC_79387, MLOC_11154

Targets with a motif in a conserved element (17):
MLOC_4083, MLOC_42305, MLOC_430, MLOC_44387, MLOC_4661, MLOC_51014, MLOC_54563, MLOC_54695, MLOC_61206, MLOC_61948, MLOC_65530, MLOC_69480, MLOC_69899, MLOC_72578, MLOC_73085, MLOC_80438, MLOC_9982
